Organism: Mus musculus (translated from human by orthology)

Regulation collected from pathway and interaction resources:
1. Gata2 (Endothelial transcription factor GATA-2) induces transcription of [this gene product] [DoRothEA-A, ENCODE-proximal, ORegAnno, PAZAR, DoRothEA confidence A; PMID 22951020]

Target: AW551984
Identifier: D3Z518